phaeogem Halopteris paniculata: tRNA methylation (yeast)
Organism: Halopteris paniculata
14 reactions and 22 genes.

reaction | equation | compartment | EC | gene rule | PMID
RXN-11856: S-adenosyl-L-methionine:tRNA (cytosine34-C5)-methyltransferase | S-adenosyl-L-methionine + a cytosine34 in tRNA precursor -> S-adenosyl-L-homocysteine + a 5 methylcytosine34 in tRNA precursor + H+ | cytosol | - | (H_paniculata_contig1475_2837_1 and H_paniculata_contig5715_13266_1) or (H_paniculata_contig916_16973_1) or (H_paniculata_contig5715_13266_1) or (H_paniculata_contig12338_1476_1) or (H_paniculata_contig1475_2837_1) | -
RXN-11857: S-adenosyl-L-methionine:tRNA (cytosine-C5)-methyltransferase | S-adenosyl-L-methionine + a cytosine40 in tRNA precursor -> S-adenosyl-L-homocysteine + a 5 methylcytosine40 in tRNA precursor + H+ | cytosol | - | (H_paniculata_contig916_16973_1) or (H_paniculata_contig5715_13266_1) or (H_paniculata_contig1475_2837_1 and H_paniculata_contig5715_13266_1) or (H_paniculata_contig1475_2837_1) | -
RXN-11858: S-adenosyl-L-methionine:tRNA (cytosine-C5)-methyltransferase | S-adenosyl-L-methionine + a cytosine48 in tRNA -> S-adenosyl-L-homocysteine + a 5-methylcytosine48 in tRNA + H+ | cytosol | - | (H_paniculata_contig1475_2837_1 and H_paniculata_contig5715_13266_1) or (H_paniculata_contig916_16973_1) or (H_paniculata_contig5715_13266_1) or (H_paniculata_contig1475_2837_1) | -
RXN-11859: S-adenosyl-L-methionine:tRNA (cytosine-C5)-methyltransferase | S-adenosyl-L-methionine + a cytosine49 in tRNA -> S-adenosyl-L-homocysteine + a 5-methylcytosine49 in tRNA + H+ | cytosol | - | (H_paniculata_contig1475_2837_1 and H_paniculata_contig5715_13266_1) or (H_paniculata_contig916_16973_1) or (H_paniculata_contig5715_13266_1) or (H_paniculata_contig1475_2837_1) | -
RXN-11868: S-adenosyl-L-methionine:tRNA (cytidine32/guanosine34-2'-O)-methyltransferase | S-adenosyl-L-methionine + a guanosine34 in tRNA -> a 2'-O-methylguanosine34 in tRNA + S-adenosyl-L-homocysteine + H+ | cytosol | - | H_paniculata_contig6370_14170_1 | -
RXN-12374: N(2),N(2)-dimethylguanosine tRNA methyltransferase | S-adenosyl-L-methionine + a guanine10 in tRNA -> an N2-methylguanine10 in tRNA + S-adenosyl-L-homocysteine + H+ | cytosol | - | (H_paniculata_contig2381_6440_1 and H_paniculata_contig2381_6439_1 and H_paniculata_contig22199_5893_1) or (H_paniculata_contig2381_6440_1 and H_paniculata_contig2381_6439_1) or (H_paniculata_contig366_9680_1) or (H_paniculata_contig22199_5893_1) or (H_paniculata_contig2381_6439_1) | -
RXN-12375: S-adenosyl-L-methionine:tRNA (guanine26-N2)-dimethyltransferase | S-adenosyl-L-methionine + a guanine26 in tRNA -> an N2-methylguanine26 in tRNA + S-adenosyl-L-homocysteine + H+ | cytosol | - | (H_paniculata_contig1795_4318_1) or (H_paniculata_contig410_10565_1) or (H_paniculata_contig1750_4145_1) or (H_paniculata_contig410_10565_1 and H_paniculata_contig1795_4318_1) | -
RXN-12376: S-adenosyl-L-methionine:tRNA (guanine26-N2)-dimethyltransferase | S-adenosyl-L-methionine + an N2-methylguanine26 in tRNA -> an N2dimethylguanine26 in tRNA + H+ + S-adenosyl-L-homocysteine | cytosol | - | (H_paniculata_contig410_10565_1 and H_paniculata_contig1795_4318_1) or (H_paniculata_contig1750_4145_1) or (H_paniculata_contig410_10565_1) or (H_paniculata_contig1795_4318_1) | -
RXN-12461: ABH8 | S-adenosyl-L-methionine + a carboxymethyluridine34 in tRNA -> a 5-(2-methoxy-2-oxoethyl)uridine34 in tRNA + S-adenosyl-L-homocysteine | cytosol | - | (H_paniculata_contig9129_16951_1) or (H_paniculata_contig9663_17350_1) | -
RXN-12466: Gcd10p-Gcd14p | S-adenosyl-L-methionine + an adenine58 in tRNA -> S-adenosyl-L-homocysteine + an N1-methyladenine58 in tRNA + H+ | cytosol | - | (H_paniculata_contig30_8145_1) or (H_paniculata_contig18725_4641_1) or (H_paniculata_contig4819_11912_1) or (H_paniculata_contig3037_8231_1) | -
RXN-12477: S-adenosyl-L-methionine:tRNAPro/His/Gly(GCC) (cytidine/adenosine4-2'-O)-methyltransferase | S-adenosyl-L-methionine + a cytidine4 in tRNAPro -> S-adenosyl-L-homocysteine + a 2'-O-methylcytidine4 in tRNAPro + H+ | cytosol | - | (H_paniculata_contig22964_6153_1) or (H_paniculata_contig1053_348_1) | -
RXN-12478: S-adenosyl-L-methionine:tRNAPro/His/Gly(GCC) (cytidine/adenosine4-2'-O)-methyltransferase | S-adenosyl-L-methionine + a cytidine4 in tRNAGly -> S-adenosyl-L-homocysteine + a 2'-O-methylcytidine4 in tRNAGly (GCC) + H+ | cytosol | - | (H_paniculata_contig1053_348_1) or (H_paniculata_contig22964_6153_1) | -
RXN-12479: S-adenosyl-L-methionine:tRNAPro/His/Gly(GCC) (cytidine/adenosine4-2'-O)-methyltransferase | S-adenosyl-L-methionine + an adenosine4 in tRNAHis -> H+ + S-adenosyl-L-homocysteine + a 2'-O-methyladenosine4 in tRNAHis | cytosol | - | (H_paniculata_contig22964_6153_1) or (H_paniculata_contig1053_348_1) | -
RXN-14517 | S-adenosyl-L-methionine + guanine37 in tRNAPhe -> S-adenosyl-L-homocysteine + H+ + an N1-methylguanine37 in tRNAPhe | cytosol | - | (H_paniculata_contig20786_5402_1) or (H_paniculata_contig20786_5402_1 and H_paniculata_contig42525_10869_1) or (H_paniculata_contig42525_10869_1) | -